# Propanoate metabolism - Ailuropoda melanoleuca (giant panda)
KEGG pathway aml00640
Organism: Ailuropoda melanoleuca (giant panda) (Eukaryotes > Animals > Mammals > Carnivora)
Genes are placed on KEGG's reference pathway by orthology. The organism may not use every step.
Class: Metabolism > Carbohydrate metabolism

[Propanoyl-CoA metabolism, propanoyl-CoA => succinyl-CoA (module M00741, complete in this genome)]
1) Propanoyl-CoA => (S)-Methylmalonyl-CoA. ATP + Propanoyl-CoA + HCO3- <=> ADP + Orthophosphate + (S)-Methylmalonyl-CoA (R01859, EC 6.4.1.3). Catalysed by propionyl-CoA carboxylase alpha subunit: PCCA (100473163); propionyl-CoA carboxylase beta subunit: PCCB (100471039).
2) (S)-Methylmalonyl-CoA <=> (R)-Methylmalonyl-CoA. (R)-Methylmalonyl-CoA <=> (S)-Methylmalonyl-CoA (R02765, EC 5.1.99.1). Catalysed by methylmalonyl-CoA/ethylmalonyl-CoA epimerase: MCEE (100482614).
3) (R)-Methylmalonyl-CoA <=> Succinyl-CoA (R00833, EC 5.4.99.2). Catalysed by methylmalonyl-CoA mutase: MMUT (100465056).

[Malonate semialdehyde pathway, propanoyl-CoA => acetyl-CoA (module M00013, partly present)]
1) Propanoyl-CoA <=> Propenoyl-CoA. Electron-transferring flavoprotein + Propanoyl-CoA <=> Reduced electron-transferring flavoprotein + Propenoyl-CoA (R04432, EC 1.3.8.1). Catalysed by butyryl-CoA dehydrogenase: ACADS (100483719). Alternatively: Propanoyl-CoA + Oxygen <=> Propenoyl-CoA + Hydrogen peroxide (R12356, EC 1.3.3.6). Catalysed by acyl-CoA oxidase: ACOX3 (100463549), ACOX1 (100471606).
2) Propenoyl-CoA <=> 3-Hydroxypropionyl-CoA. 3-Hydroxypropionyl-CoA <=> Propenoyl-CoA + H2O (R03045, EC 4.2.1.17). Catalysed by enoyl-CoA hydratase: ECHS1 (100467523); enoyl-CoA hydratase / 3-hydroxyacyl-CoA dehydrogenase / 3,2-trans-enoyl-CoA isomerase: EHHADH (100468058); enoyl-CoA hydratase / long-chain 3-hydroxyacyl-CoA dehydrogenase: HADHA (100469654).
3) 3-Hydroxypropionyl-CoA => 3-Hydroxypropanoate. 3-Hydroxypropanoate + CoA <=> 3-Hydroxypropionyl-CoA + H2O (R03158, EC 3.1.2.4). Catalysed by 3-hydroxyisobutyryl-CoA hydrolase: HIBCH (100480395).
4) 3-Hydroxypropanoate <=> 3-Oxopropanoate. Reaction R01608. No gene is listed for this step.
5) 3-Oxopropanoate => Acetyl-CoA. 3-Oxopropanoate + CoA + NAD+ <=> Acetyl-CoA + CO2 + NADH + H+ (R00705, EC 1.2.1.18, 1.2.1.27). Catalysed by malonate-semialdehyde dehydrogenase (acetylating) / methylmalonate-semialdehyde dehydrogenase: ALDH6A1 (100470575). Alternatively: 3-Oxopropanoate + CoA + NADP+ <=> Acetyl-CoA + CO2 + NADPH + H+ (R00706, EC 1.2.1.18). Catalysed by malonate-semialdehyde dehydrogenase (acetylating) / methylmalonate-semialdehyde dehydrogenase: ALDH6A1.

[Further reactions]
- Propanoyl-CoA <=> Propionyladenylate. Propionyladenylate + CoA <=> AMP + Propanoyl-CoA (R00926, EC 6.2.1.1, 6.2.1.17). Catalysed by acetyl-CoA synthetase: ACSS1 (100469132), ACSS2 (100481825); propionyl-CoA synthetase: 100463551.
- Propionyladenylate <=> Propanoate. ATP + Propanoate <=> Diphosphate + Propionyladenylate (R01354, EC 6.2.1.1, 6.2.1.17). Catalysed by acetyl-CoA synthetase: ACSS1, ACSS2; propionyl-CoA synthetase: 100463551.
- beta-Alanine <=> 3-Oxopropanoate. beta-Alanine + 2-Oxoglutarate <=> 3-Oxopropanoate + L-Glutamate (R00908, EC 2.6.1.19). Catalysed by 4-aminobutyrate aminotransferase / (S)-3-amino-2-methylpropionate transaminase: ABAT (100469592).
- Acetyl-CoA => Malonyl-CoA. ATP + Acetyl-CoA + HCO3- <=> ADP + Orthophosphate + Malonyl-CoA (R00742, EC 6.4.1.2). Catalysed by acetyl-CoA carboxylase / biotin carboxylase 2: ACACB (100474644); acetyl-CoA carboxylase / biotin carboxylase 1: ACACB (100474644), ACACA (100474573).
- Malonyl-CoA => Acetyl-CoA. Malonyl-CoA <=> Acetyl-CoA + CO2 (R00233, EC 4.1.1.9). Catalysed by malonyl-CoA decarboxylase: MLYCD (100476334).
- (S)-Methylmalonate semialdehyde => Propanoyl-CoA. (S)-Methylmalonate semialdehyde + CoA + NAD+ <=> Propanoyl-CoA + CO2 + NADH + H+ (R00935, EC 1.2.1.27). Catalysed by malonate-semialdehyde dehydrogenase (acetylating) / methylmalonate-semialdehyde dehydrogenase: ALDH6A1.
- Succinate <=> Succinyl-CoA. GTP + Succinate + CoA <=> GDP + Orthophosphate + Succinyl-CoA (R00432, EC 6.2.1.4). Catalysed by succinyl-CoA synthetase alpha subunit: SUCLG1 (100480186); succinyl-CoA synthetase beta subunit: SUCLA2 (100476307), SUCLG2 (100465708).
- 2-Hydroxybutanoic acid <=> 2-Oxobutanoate. 2-Hydroxybutanoic acid + NAD+ <=> 2-Oxobutanoate + NADH + H+ (R01000, EC 1.1.1.27). Catalysed by L-lactate dehydrogenase: 100483734, 100472134, 100472384, LDHB (100469967).

[Other genes on the map]
- ACAT2 (100477493): acetyl-CoA acetyltransferase 2 [K00626; EC 2.3.1.9]
- ACAT1 (100480384): acetyl-CoA acetyltransferase [K00626; EC 2.3.1.9]
- ACADM (100480578): medium-chain specific acyl-CoA dehydrogenase [K00249; EC 1.3.8.7]
- ALDH1B1 (100473421): aldehyde dehydrogenase 1 family, member B1 [K00128; EC 1.2.1.3]
- ALDH2 (100483231): aldehyde dehydrogenase [K00128; EC 1.2.1.3]
- ALDH3A2 (100484362): aldehyde dehydrogenase 3 family, member A2 [K00128; EC 1.2.1.3]
- ALDH7A1 (100475712): aldehyde dehydrogenase 7 family, member A1 [K14085; EC 1.2.1.31, 1.2.1.8, 1.2.1.3]
- ALDH9A1 (100478544): 4-trimethylaminobutyraldehyde dehydrogenase-like [K00149; EC 1.2.1.47, 1.2.1.3]

[Modules complete in this genome]
- Propanoyl-CoA metabolism, propanoyl-CoA => succinyl-CoA (M00741)
